A KEGG organism pathway
Organism: Porphyromonas gingivalis TDC60 (Prokaryotes > Bacteria > Bacteroidota > Porphyromonas)
Derived from the reference map by orthology, which does not show that the pathway is active here.

Genes
PGTDC60_1468: probable sialidase [K01186; EC 3.2.1.18]
lacZ-2 (PGTDC60_0824): beta-galactosidase [K01190; EC 3.2.1.23]
lacZ-1 (PGTDC60_1791): beta-galactosidase [K01190; EC 3.2.1.23]
nahA (PGTDC60_0040): beta-hexosaminidase [K12373; EC 3.2.1.52]
PGTDC60_0031: beta-mannosidase [K01192; EC 3.2.1.25]
PGTDC60_0143: alpha-L-fucosidase precursor, putative [K01206; EC 3.2.1.51]
PGTDC60_1386: alpha-1,3/4-fucosidase, putative [K01206; EC 3.2.1.51]

The pathway described above: Other glycan degradation - Porphyromonas gingivalis TDC60
KEGG pathway pgt00511
Class: Metabolism > Glycan biosynthesis and metabolism
